Carbohydrate-active enzymes of one genome, by CAZy family (locus or protein name [GenBank protein]).
Glycoside Hydrolases (GH) in 63 proteins; GlycosylTransferases (GT) in 42 proteins; Polysaccharide Lyases (PL) in 2 proteins; Carbohydrate Esterases (CE) in 6 proteins; Carbohydrate-Binding Modules (CBM) in 6 proteins

GH2
  FF099_01925 [UNE46900.1]
  FF099_10315 [UNE48414.1]
  FF099_04880 [UNE47442.1]
GH3
  FF099_02910 (NagZ) [UNE47083.1]
  FF099_07830 (BglX) [UNE47962.1]
  FF099_14100 (BglX) [UNE49102.1]
  FF099_03425 [UNE47173.1]
  FF099_09570 [UNE48278.1]
  FF099_02300 [UNE49192.1]
GH5
  FF099_04895 [UNE47443.1]
  FF099_03455 [UNE47179.1]
  FF099_13545 [UNE48998.1]
  FF099_06765 [UNE49257.1]
  FF099_00095 [UNE49152.1]
GH10
  FF099_02375 [UNE49194.1]
  FF099_09745 [UNE48309.1]
  FF099_02955 [UNE47090.1]
GH11
  FF099_12995 [UNE48901.1]
GH13
  FF099_01890 [UNE49187.1]
  FF099_01895 [UNE46895.1]
GH15
  FF099_01905 [UNE46897.1]
  FF099_01000 [UNE46736.1]
GH16
  FF099_03925 [UNE47265.1]
GH20
  FF099_03650 [UNE47213.1]
GH23
  FF099_00325 [UNE46612.1]
  FF099_04900 [UNE47444.1]
  FF099_13400 (MltF) [UNE48970.1]
GH24
  FF099_06850 [UNE47787.1]
  FF099_00445 [UNE46632.1]
  FF099_08140 [UNE48020.1]
GH26
  FF099_03435 [UNE47175.1]
GH29
  FF099_10290 [UNE48409.1]
  FF099_03305 [UNE49206.1]
  FF099_10335 [UNE48418.1]
GH31
  FF099_09970 [UNE48352.1]
GH35
  FF099_10015 [UNE48359.1]
GH37
  FF099_07030 (TreF) [UNE47819.1]
GH39
  FF099_10850 [UNE48511.1]
GH43
  FF099_09525 [UNE49292.1]
GH43+CBM91
  FF099_08260 [UNE48041.1]
  FF099_02380 [UNE46982.1]
GH51
  FF099_00960 [UNE46728.1]
GH53
  FF099_02100 [UNE46930.1]
GH67
  FF099_02320 [UNE46972.1]
GH73
  FF099_09230 [UNE48220.1]
GH95
  FF099_03255 [UNE47142.1]
GH97
  FF099_08685 [UNE48118.1]
  FF099_01900 [UNE46896.1]
GH102
  FF099_12290 [UNE48774.1]
GH103
  FF099_01315 [UNE46793.1]
GH105
  FF099_10530 [UNE48452.1]
GH115
  FF099_10890 [UNE48519.1]
GH130
  FF099_03440 [UNE47176.1]
GH140
  FF099_11070 [UNE48552.1]
GH141
  FF099_10350 [UNE48421.1]
GH146
  FF099_03665 (fragment) [UNE47216.1]
GH168
  FF099_10295 [UNE48410.1]
GH174
  FF099_10325 [UNE48416.1]
GH186
  FF099_14120 [UNE49105.1]
GHnc
  FF099_05970 [UNE47630.1]
  FF099_07965 [UNE47987.1]
  FF099_04800 [UNE47428.1]
  FF099_08775 [UNE48136.1]
GT2
  FF099_09050 [UNE48187.1]
  FF099_11710 [UNE48667.1]
  FF099_02315 [UNE46971.1]
  FF099_00805 [UNE46698.1]
  FF099_13780 [UNE49044.1]
  FF099_11230 [UNE49318.1]
  FF099_13270 [UNE48950.1]
  FF099_13040 [UNE48908.1]
  FF099_00280 [UNE46606.1]
  FF099_14125 (MdoH) [UNE49106.1]
  FF099_11220 [UNE48577.1]
  FF099_07255 [UNE47861.1]
GT2+GT4
  FF099_09135 [UNE48202.1]
  FF099_09180 [UNE48211.1]
GT2+GTnc
  FF099_09190 [UNE48213.1]
  FF099_09105 [UNE48198.1]
GT4
  FF099_04585 [UNE47388.1]
  FF099_02475 [UNE46999.1]
  FF099_01215 [UNE49173.1]
  FF099_02520 [UNE47007.1]
  FF099_09185 [UNE48212.1]
  FF099_11955 [UNE48714.1]
GT19
  FF099_05640 (LpxB) [UNE47576.1]
GT20
  FF099_00990 [UNE46734.1]
GT28
  FF099_03045 (MurG) [UNE47104.1]
GT51
  FF099_08870 [UNE48152.1]
  FF099_05810 [UNE47603.1]
  FF099_04225 [UNE47322.1]
  FF099_07310 (PbpC) [UNE47871.1]
  FF099_01655 (MtgA) [UNE46849.1]
  FF099_09875 [UNE48335.1]
GT83
  FF099_06345 [UNE47697.1]
GT119
  FF099_04080 (RodA) [UNE47293.1]
  FF099_03040 [UNE49202.1]
GT121
  FF099_03235 [UNE47138.1]
GTnc
  FF099_11225 [UNE48578.1]
GTnc+GT4
  FF099_09150 [UNE48205.1]
PL29
  FF099_03690 [UNE47221.1]
PL38
  FF099_03700 [UNE47223.1]
CE2
  FF099_03325 [UNE47155.1]
CE9
  FF099_03620 (NagA) [UNE47207.1]
CE11
  FF099_03085 (LpxC) [UNE47111.1]
CE15
  FF099_11195 [UNE48572.1]
  FF099_13420 [UNE48974.1]
CE20
  FF099_12305 [UNE48777.1]
CBM50
  FF099_02835 [UNE47068.1]
CBM50+CBM50
  FF099_02970 [UNE47092.1]
CBM85
  FF099_13755 [UNE49039.1]
CBM108
  FF099_11455 [UNE48618.1]

Together, these records describe Aquisalinus flavus D11M-2.